A KEGG organism pathway
Organism: Clostridium acetobutylicum EA 2018 (Prokaryotes > Bacteria > Clostridia > Clostridium)
The steps and any description are KEGG's general ones. This genome's genes are matched to them by orthology.

[Reaction sequence 1 (genes listed for only part of it)]
Step 1: Malonyl-[acyl-carrier protein] => Malonyl-[acp] methyl ester. Reaction R09543. No gene is listed for this step.
Step 2: Malonyl-[acp] methyl ester => 3-Ketoglutaryl-[acp] methyl ester. Malonyl-[acp] methyl ester + Malonyl-[acyl-carrier protein] <=> 3-Ketoglutaryl-[acp] methyl ester + CO2 + Acyl-carrier protein (R10115, EC 2.3.1.179). Catalysed by 3-oxoacyl-[acyl-carrier-protein] synthase II: pksF (CEA_G2023), fabF (CEA_G3580), abf (CEA_P0087).
Step 3: 3-Ketoglutaryl-[acp] methyl ester => 3-Hydroxyglutaryl-[acp] methyl ester. 3-Ketoglutaryl-[acp] methyl ester + NADPH + H+ <=> 3-Hydroxyglutaryl-[acp] methyl ester + NADP+ (R10116, EC 1.1.1.100). Catalysed by 3-oxoacyl-[acyl-carrier protein] reductase: fabG (CEA_G2635), CEA_G3466, CEA_G3581.
Step 4: 3-Hydroxyglutaryl-[acp] methyl ester => Enoylglutaryl-[acp] methyl ester. 3-Hydroxyglutaryl-[acp] methyl ester <=> Enoylglutaryl-[acp] methyl ester + H2O (R10117, EC 4.2.1.59). Catalysed by 3-hydroxyacyl-[acyl-carrier-protein] dehydratase: fabZ (CEA_G3578).
Step 5: Enoylglutaryl-[acp] methyl ester => Glutaryl-[acp] methyl ester. Reaction R10118. No gene is listed for this step.
Step 6: Glutaryl-[acp] methyl ester => 3-Ketopimeloyl-[acp] methyl ester. Glutaryl-[acp] methyl ester + Malonyl-[acyl-carrier protein] <=> 3-Ketopimeloyl-[acp] methyl ester + CO2 + Acyl-carrier protein (R10119, EC 2.3.1.179). Catalysed by 3-oxoacyl-[acyl-carrier-protein] synthase II: pksF, fabF, abf.
Step 7: 3-Ketopimeloyl-[acp] methyl ester => 3-Hydroxypimeloyl-[acp] methyl ester. 3-Ketopimeloyl-[acp] methyl ester + NADPH + H+ <=> 3-Hydroxypimeloyl-[acp] methyl ester + NADP+ (R10120, EC 1.1.1.100). Catalysed by 3-oxoacyl-[acyl-carrier protein] reductase: fabG, CEA_G3466, CEA_G3581.
Step 8: 3-Hydroxypimeloyl-[acp] methyl ester => Enoylpimeloyl-[acp] methyl ester. 3-Hydroxypimeloyl-[acp] methyl ester <=> Enoylpimeloyl-[acp] methyl ester + H2O (R10121, EC 4.2.1.59). Catalysed by 3-hydroxyacyl-[acyl-carrier-protein] dehydratase: fabZ.
Step 9: Enoylpimeloyl-[acp] methyl ester => Pimeloyl-[acyl-carrier protein] methyl ester. Reaction R10122. No gene is listed for this step.
Step 10: Pimeloyl-[acyl-carrier protein] methyl ester => Pimeloyl-[acyl-carrier protein]. Reaction R09725. No gene is listed for this step.

[Reaction sequence 2 (genes listed for only part of it)]
Step 1: Pimeloyl-[acyl-carrier protein] => 8-Amino-7-oxononanoate. Reaction R10124. No gene is listed for this step.
Step 2: New starting compound: Pimeloyl-CoA => 8-Amino-7-oxononanoate. Reaction R03210. No gene is listed for this step.
Step 3: 8-Amino-7-oxononanoate => 7,8-Diaminononanoate. S-Adenosyl-L-methionine + 8-Amino-7-oxononanoate <=> S-Adenosyl-4-methylthio-2-oxobutanoate + 7,8-Diaminononanoate (R03231, EC 2.6.1.62). Catalysed by adenosylmethionine---8-amino-7-oxononanoate aminotransferase: bioA (CEA_G1376).
Step 4: 7,8-Diaminononanoate => Dethiobiotin. ATP + 7,8-Diaminononanoate + CO2 <=> ADP + Orthophosphate + Dethiobiotin (R03182, EC 6.3.3.3). Catalysed by dethiobiotin synthetase: bioD (CEA_G1375).
Step 5: Dethiobiotin => Biotin. Dethiobiotin + Sulfur donor + 2 S-Adenosyl-L-methionine + 2 e- + 2 H+ <=> Biotin + 2 L-Methionine + 2 5'-Deoxyadenosine (R01078, EC 2.8.1.6). Catalysed by biotin synthase: bioB (CEA_G0215), CEA_G1645.

[Further reactions]
  8-Amino-7-(carboxyamino)nonanoate => Dethiobiotin. 8-Amino-7-(carboxyamino)nonanoate + ATP <=> Dethiobiotin + ADP + Orthophosphate (R12934, EC 6.3.3.3). Catalysed by dethiobiotin synthetase: bioD.
  Biotin => Biotinyl-5'-AMP. ATP + Biotin <=> Diphosphate + Biotinyl-5'-AMP (R01074, EC 6.3.4.15). Catalysed by BirA family transcriptional regulator, biotin operon repressor / biotin---[acetyl-CoA-carboxylase] ligase: CEA_G0217, birA (CEA_G0602).
  Biotinyl-5'-AMP => Holo-[carboxylase]. Biotinyl-5'-AMP + Apo-[carboxylase] <=> AMP + Holo-[carboxylase] (R05145, EC 6.3.4.15). Catalysed by BirA family transcriptional regulator, biotin operon repressor / biotin---[acetyl-CoA-carboxylase] ligase: CEA_G0217, birA.

The pathway described above: Biotin metabolism - Clostridium acetobutylicum EA 2018
KEGG pathway cay00780
Class: Metabolism > Metabolism of cofactors and vitamins
